MapMan bin: Lipid metabolism > fatty acid metabolism > mitochondrial fatty acid synthase (mtFAS) system > hydroxyacyl-ACP dehydratase *(mtHD)
Species: Solanum tuberosum
Database: MapMan bin assignment (Mercator4 v7, UniTato)
Identifier: 5.1.5.6
Parent bin: Lipid metabolism > fatty acid metabolism > mitochondrial fatty acid synthase (mtFAS) system

Genes assigned to this bin (1):
- Soltu.DM.06G030390
